AMP biosynthesis via de novo pathway in Acinetobacter halotolerans

Class: Purine metabolism. Proteins placed by automatic annotation (unreviewed entries).

Sub-pathway: AMP from IMP
Step 1 of 2: adenylosuccinate synthase (EC 6.3.4.4). Genes: purA (EXE30_10830, A0A4Q6XEZ0)
  IMP + L-aspartate + GTP = N(6)-(1,2-dicarboxyethyl)-AMP + GDP + phosphate + 2 H(+) [RHEA:15753]
Step 2 of 2: adenylosuccinate lyase (EC 4.3.2.2). Genes: EXE30_03745 (A0A4Q6XLC4)
  N(6)-(1,2-dicarboxyethyl)-AMP = fumarate + AMP [RHEA:16853]
  (2S)-2-[5-amino-1-(5-phospho-beta-D-ribosyl)imidazole-4-carboxamido]succinate = 5-amino-1-(5-phospho-beta-D-ribosyl)imidazole-4-carboxamide + fumarate [RHEA:23920]
